S-adenosyl-L-methionine biosynthesis in Bifidobacterium canis

Class: Amino-acid biosynthesis. Proteins placed by automatic annotation (unreviewed entries).

Sub-pathway: S-adenosyl-L-methionine from L-methionine
Step 1 of 1: methionine adenosyltransferase (EC 2.5.1.6). Genes: metK (GSD1FS_1048, A0A7K1J4Y9)
  L-methionine + ATP + H2O = S-adenosyl-L-methionine + phosphate + diphosphate [RHEA:21080]
